One subsystem of AGORA2 Caecibacter massiliensis DSM 100188, a genome-scale metabolic model of Caecibacter massiliensis DSM 100188, version 2.01: 16 reactions.

1. S-adenosylmethione:2-demthylmenaquinone methyltransferase (menaquinone 8)
   2-Demethylmenaquinone 8 + S-Adenosyl-L-methionine -> S-Adenosyl-L-homocysteine + H+ + Menaquinone 8  (cytosol)

2. Chorismate pyruvate lyase, EC 4.1.3.40
   chorismate -> 4-hydroxybenzoate + Pyruvate  (cytosol)
   MetaNetX MNXR1161

3. Hydroxybenzoate octaprenyltransferase, EC 2.5.1.39
   4-hydroxybenzoate + all-trans-Octaprenyl diphosphate -> 3-Octaprenyl-4-hydroxybenzoate + Diphosphate  (cytosol)
   MetaNetX MNXR55621

4. Octaprenyl-hydroxybenzoate decarboxylase, EC 4.1.1.-
   3-Octaprenyl-4-hydroxybenzoate + H+ -> 2-Octaprenylphenol + CO2  (cytosol)
   MetaNetX MNXR3978

5. 2-Octaprenylphenol hydroxylase (anaerobic)
   2-Octaprenylphenol + 2 ATP + 3 H2O + NAD+ -> 2-Octaprenyl-6-hydroxyphenol + 2 ADP + 3 H+ + NADH + 2 phosphate  (cytosol)
   MetaNetX MNXR3981

6. 2-octaprenyl-6-hydroxyphenol methylase, EC 2.1.1.222, 2.1.1.64
   2-Octaprenyl-6-hydroxyphenol + S-Adenosyl-L-methionine -> 2-Octaprenyl-6-methoxyphenol + S-Adenosyl-L-homocysteine + H+  (cytosol)
   MetaNetX MNXR3953

7. 2-octaprenyl-6-methoxyphenol hydroxylase (anaerobic), EC 1.14.13.-
   2-Octaprenyl-6-methoxyphenol + 2 ATP + 3 H2O + NAD+ -> 2-Octaprenyl-6-methoxy-1,4-benzoquinol + 2 ADP + 3 H+ + NADH + 2 phosphate  (cytosol)

8. 2-Octaprenyl-6-methoxy-benzoquinol methylase, EC 2.1.1.201
   2-Octaprenyl-6-methoxy-1,4-benzoquinol + S-Adenosyl-L-methionine -> 2-Octaprenyl-3-methyl-6-methoxy- 1,4-benzoquinol + S-Adenosyl-L-homocysteine + H+  (cytosol)
   MetaNetX MNXR69584

9. 2-Octaprenyl-3-methyl-6-methoxy-1,4-benzoquinol hydroxylase (anaerobic), EC 1.14.13.-
   2-Octaprenyl-3-methyl-6-methoxy- 1,4-benzoquinol + 2 ATP + 3 H2O + NAD+ -> 2-Octaprenyl-3-methyl-5-hydroxy-6-methoxy-1,4-benzoquinol + 2 ADP + 3 H+ + NADH + 2 phosphate  (cytosol)
   MetaNetX MNXR69587

10. 3-Dimethylubiquinonol 3-methyltransferase, EC 2.1.1.64
   2-Octaprenyl-3-methyl-5-hydroxy-6-methoxy-1,4-benzoquinol + S-Adenosyl-L-methionine -> S-Adenosyl-L-homocysteine + H+ + Ubiquinol-8  (cytosol)
   MetaNetX MNXR1632

11. 2 succinyl 6 hydroxy 2 4 cyclohexadiene 1 carboxylate synthase, EC 4.2.99.20, 2.2.1.9
   2-Oxoglutarate + H+ + Isochorismate <-> 2-Succinyl-6-hydroxy-2,4-cyclohexadiene-1-carboxylate + CO2 + Pyruvate  (cytosol)
   MetaNetX MNXR27537

12. O-succinylbenzoate-CoA synthase, EC 4.2.1.-
   2-Succinyl-6-hydroxy-2,4-cyclohexadiene-1-carboxylate -> H2O + o-Succinylbenzoate  (cytosol)
   MetaNetX MNXR4945

13. o-succinylbenzoate-CoA ligase, EC 6.2.1.26
   ATP + CoA + o-Succinylbenzoate -> AMP + Diphosphate + O-Succinylbenzoyl-CoA  (cytosol)
   MetaNetX MNXR4944

14. naphthoate synthase, EC 4.1.3.36
   O-Succinylbenzoyl-CoA -> CoA + 1,4-Dihydroxy-2-naphthoate  (cytosol)
   MetaNetX MNXR3857

15. 1,4-dihydroxy-2-naphthoate octaprenyltransferase, EC 2.5.1.74
   1,4-Dihydroxy-2-naphthoate + H+ + all-trans-Octaprenyl diphosphate -> 2-Demethylmenaquinol 8 + CO2 + Diphosphate  (cytosol)
   MetaNetX MNXR55224

16. isochorismate synthase, EC 5.4.99.6
   chorismate <-> Isochorismate  (cytosol)
   MetaNetX MNXR3070

Subsystem: Ubiquinone and other terpenoid-quinone biosynthesis